Coenzyme A biosynthesis in Avrilella dinanensis

Class: Cofactor biosynthesis. Proteins placed by automatic annotation (unreviewed entries).

Sub-pathway: CoA from (R)-pantothenate
Step 1 of 5: pantothenate kinase (EC 2.7.1.33). Genes: coaX (CDL10_10430, A0A2M9R7S6)
  (R)-pantothenate + ATP = (R)-4'-phosphopantothenate + ADP + H(+) [RHEA:16373]
Step 3 of 5: phosphopantothenoylcysteine decarboxylase (EC 4.1.1.36); phosphopantothenate--cysteine ligase (CTP) (EC 6.3.2.5). Genes: coaBC (CDL10_02470, A0A2M9R3R3)
  N-[(R)-4-phosphopantothenoyl]-L-cysteine + H(+) = (R)-4'-phosphopantetheine + CO2 [RHEA:16793]
  (R)-4'-phosphopantothenate + L-cysteine + CTP = N-[(R)-4-phosphopantothenoyl]-L-cysteine + CMP + diphosphate + H(+) [RHEA:19397]
Step 4 of 5: pantetheine-phosphate adenylyltransferase (EC 2.7.7.3). Genes: coaD (CDL10_08295, A0A2M9R6P3)
  (R)-4'-phosphopantetheine + ATP + H(+) = 3'-dephospho-CoA + diphosphate [RHEA:19801]
Step 5 of 5: dephospho-CoA kinase (EC 2.7.1.24). Genes: coaE (CDL10_07380, A0A2M9R692)
  3'-dephospho-CoA + ATP = ADP + CoA + H(+) [RHEA:18245]
